IMP biosynthesis via salvage pathway in Pseudothermotoga lettingae TMO

Class: Purine metabolism. Proteins placed by automatic annotation (unreviewed entries).

Sub-pathway: IMP from hypoxanthine
Step 1 of 1: hypoxanthine phosphoribosyltransferase (EC 2.4.2.8). Genes: Tlet_0012 (A8F351)
  IMP + diphosphate = hypoxanthine + 5-phospho-alpha-D-ribose 1-diphosphate [RHEA:17973]
  GMP + diphosphate = guanine + 5-phospho-alpha-D-ribose 1-diphosphate [RHEA:25424]
